Alanine and Aspartate Metabolism in Marinagarivorans algicola Z1
Subsystem of EMBL GEMs Marinagarivorans algicola Z1, a genome-scale metabolic model of Marinagarivorans algicola Z1. It holds 8 reactions and 6 genes.
The model file names no subsystems; reactions are grouped by the subsystem or pathway that their identifiers have in BiGG, VMH, KEGG or MetaCyc, so a group may be only a fragment of its pathway.

reaction | equation | compartment | EC | gene rule | PMID
Alanine racemase | L-Alanine <=> D-Alanine | cytosol | 5.1.1.1 | WP_082353894.1 | -
L-alanine transaminase | 2-Oxoglutarate + L-Alanine <=> L-Glutamate + Pyruvate | cytosol | 2.6.1.2 | WP_053980116.1 | -
Aspartate transaminase | 2-Oxoglutarate + L-Aspartate <=> L-Glutamate + Oxaloacetate | cytosol | 2.6.1.1 | WP_053979444.1 | -
Aspartate semialdehyde dehydrogenase  irreversible | 4-Phospho-L-aspartate + H+ + NADPH => L-Aspartate 4-semialdehyde + NADP+ + Phosphate | cytosol | 1.2.1.11 | WP_053980462.1 | -
L-asparaginase | L-Asparagine + H2O => L-Aspartate + Ammonium | periplasm | 3.5.1.38 | WP_053979818.1 | -
L-asparaginase | L-Asparagine + H2O => L-Aspartate + Ammonium | cytosol | 3.5.1.38 | WP_053979818.1 | -
Asparagine synthetase | L-Aspartate + ATP + Ammonium => AMP + L-Asparagine + H+ + Diphosphate | cytosol | 6.3.1.1 | WP_053979818.1 | -
L-aspartate oxidase | L-Aspartate + H2O + O2 => Hydrogen peroxide + Ammonium + Oxaloacetate | cytosol | 1.4.3.2 | WP_053980196.1 | -

Genes: WP_082353894.1, WP_053980116.1, WP_053980462.1, WP_053979818.1, WP_053980196.1, WP_053979444.1